Tetrahydrofolate biosynthesis in Tibeticola sediminis

Class: Cofactor biosynthesis. Proteins placed by automatic annotation (unreviewed entries).

Sub-pathway: 7,8-dihydrofolate from 2-amino-4-hydroxy-6-hydroxymethyl-7,8-dihydropteridine diphosphate and 4-aminobenzoate
Step 1 of 2: dihydropteroate synthase (EC 2.5.1.15). Genes: EDC62_0247 (A0A3N4UPI0)
  (7,8-dihydropterin-6-yl)methyl diphosphate + 4-aminobenzoate = 7,8-dihydropteroate + diphosphate [RHEA:19949]
Step 2 of 2: tetrahydrofolate synthase (EC 6.3.2.17); dihydrofolate synthase (EC 6.3.2.12). Genes: EDC62_0481 (A0A3N4URV4)
  (6S)-5,6,7,8-tetrahydrofolyl-(gamma-L-Glu)(n) + L-glutamate + ATP = (6S)-5,6,7,8-tetrahydrofolyl-(gamma-L-Glu)(n+1) + ADP + phosphate + H(+) [RHEA:10580]
  7,8-dihydropteroate + L-glutamate + ATP = 7,8-dihydrofolate + ADP + phosphate + H(+) [RHEA:23584]
  10-formyltetrahydrofolyl-(gamma-L-Glu)(n) + L-glutamate + ATP = 10-formyltetrahydrofolyl-(gamma-L-Glu)(n+1) + ADP + phosphate + H(+) [RHEA:51904]
  (6R)-5,10-methylenetetrahydrofolyl-(gamma-L-Glu)(n) + L-glutamate + ATP = (6R)-5,10-methylenetetrahydrofolyl-(gamma-L-Glu)(n+1) + ADP + phosphate + H(+) [RHEA:51912]

Sub-pathway: 5,6,7,8-tetrahydrofolate from 7,8-dihydrofolate
Step 1 of 1: dihydrofolate reductase (EC 1.5.1.3). Genes: EDC62_2031 (A0A3N4UCV7)
  (6S)-5,6,7,8-tetrahydrofolate + NADP(+) = 7,8-dihydrofolate + NADPH + H(+) [RHEA:15009]

Not placed at a step:
Other members. Genes: EDC62_2255 (A0A3N4U9S5)
